Glyoxylate cycle in Flagellimonas meridianipacifica

Class: Carbohydrate metabolism. Proteins placed by automatic annotation (unreviewed entries).

Sub-pathway: (S)-malate from isocitrate
Step 2 of 2: malate synthase (EC 2.3.3.9). Genes: CLV81_2159 (A0A2T0M8L9)
  glyoxylate + acetyl-CoA + H2O = (S)-malate + CoA + H(+) [RHEA:18181]
